Organism: Flavobacterium faecale. Proteins placed by automatic annotation (unreviewed entries).

Member: 3-hydroxyacyl-CoA dehydrogenase (EC 1.1.1.35). Genes: FFWV33_09955 (A0A2S1LDL6)
  a (3S)-3-hydroxyacyl-CoA + NAD(+) = a 3-oxoacyl-CoA + NADH + H(+) [RHEA:22432]

Pathway: fatty acid beta-oxidation (lipid metabolism) in Flavobacterium faecale.
